# Methane metabolism - Vulcanisaeta moutnovskia
KEGG pathway vmo00680
Organism: Vulcanisaeta moutnovskia (Prokaryotes > Archaea > Thermoproteota > Vulcanisaeta)
Genes are placed on KEGG's reference pathway by orthology. The organism may not use every step.
Class: Metabolism > Energy metabolism

Methane is metabolized principally by methanotrophs and methanogens in the global carbon cycle. Methanotrophs consume methane as the only source of carbon, while methanogens produce methane as a metabolic byproduct. Methylotrophs, which are microorganisms that can obtain energy for growth by oxidizing one-carbon compounds, such as methanol and methane, are situated between methanotrophs and methanogens. Methanogens can obtain energy for growth by converting a limited number of substrates to methane under anaerobic conditions. Three types of methanogenic pathways are known: CO2 to methane, methanol to methane, and acetate to methane. Methanogens use 2-mercaptoethanesulfonate (CoM; coenzyme M) as the terminal methyl carrier in methanogenesis and have four enzymes for CoM biosynthesis. Coenzyme B-Coenzyme M heterodisulfide reductase (Hdr), requiring for the final reaction steps of methanogenic pathway, is divided into two types: cytoplasmic HdrABC in most methanogens and membrane-bound HdrED in Methanosarcina species. In methanotrophs and methyltrophs methane is oxidized to form formaldehyde, which is at the diverging point for further oxidation to CO2 for energy source and assimilation for biosynthesis. There are three pathways that convert formaldehyde to C2 or C3 compounds: serine pathway, ribulose monophosphate pathway, and xylulose monophosphate pathway. The first two pathways are found in prokaryotes and the third is found in yeast. As a special case of methylotrophs, various amines can be used as carbon sources in trimethylamine metabolism.

## Formaldehyde assimilation, ribulose monophosphate pathway (module M00345, partly present)
1) D-Ribulose 5-phosphate + Formaldehyde <=> D-arabino-Hex-3-ulose 6-phosphate (R05338, EC 4.1.2.43). Catalysed by 3-hexulose-6-phosphate synthase: VMUT_0258.
2) D-arabino-Hex-3-ulose 6-phosphate <=> D-Fructose 6-phosphate (R05339, EC 5.3.1.27). Catalysed by 6-phospho-3-hexuloisomerase: VMUT_1868.
3) D-Fructose 6-phosphate => D-Fructose 1,6-bisphosphate. ATP + D-Fructose 6-phosphate <=> ADP + D-Fructose 1,6-bisphosphate (R00756, EC 2.7.1.11). Catalysed by ATP-dependent phosphofructokinase / diphosphate-dependent phosphofructokinase: VMUT_1264.
4) D-Fructose 1,6-bisphosphate <=> D-Glyceraldehyde 3-phosphate. D-Fructose 1,6-bisphosphate <=> Glycerone phosphate + D-Glyceraldehyde 3-phosphate (R01068, EC 4.1.2.13). Catalysed by fructose 1,6-bisphosphate aldolase/phosphatase: VMUT_2322; fructose-bisphosphate aldolase, class I: VMUT_1263.

## Serine biosynthesis, glycerate-3P => serine (module M00020, partly present)
1) 3-Phospho-D-glycerate => 3-Phosphonooxypyruvate. 3-Phospho-D-glycerate + NAD+ <=> 3-Phosphonooxypyruvate + NADH + H+ (R01513, EC 1.1.1.95). Catalysed by D-3-phosphoglycerate dehydrogenase / 2-oxoglutarate reductase: VMUT_1373, VMUT_2159.
2) 3-Phosphonooxypyruvate => O-Phospho-L-serine. Reaction R04173. No gene is listed for this step.
3) O-Phospho-L-serine => L-Serine. O-Phospho-L-serine + H2O <=> L-Serine + Orthophosphate (R00582, EC 3.1.3.3). Catalysed by phosphoserine phosphatase: VMUT_1582.

## Further reactions
* Glycine => L-Serine. 5,10-Methylenetetrahydrofolate + Glycine + H2O <=> Tetrahydrofolate + L-Serine (R00945, EC 2.1.2.1). Catalysed by glycine hydroxymethyltransferase: VMUT_0095.
* D-Glycerate => 2-Phospho-D-glycerate. D-Glycerate + ATP <=> 2-Phospho-D-glycerate + ADP (R08572, EC 2.7.1.165). Catalysed by glycerate 2-kinase: VMUT_0246.
* 2-Phospho-D-glycerate <=> Phosphoenolpyruvate. 2-Phospho-D-glycerate <=> Phosphoenolpyruvate + H2O (R00658, EC 4.2.1.11). Catalysed by enolase 1/2/3: VMUT_1581.
* Oxaloacetate => (S)-Malate. (S)-Malate + NAD+ <=> Oxaloacetate + NADH + H+ (R00342, EC 1.1.1.37). Catalysed by malate dehydrogenase: VMUT_0204.
* Coenzyme M 7-mercaptoheptanoylthreonine-phosphate heterodisulfide => Coenzyme B + Coenzyme M. Coenzyme B + Coenzyme M + 2 Oxidized ferredoxin <=> Coenzyme M 7-mercaptoheptanoylthreonine-phosphate heterodisulfide + 2 Reduced ferredoxin + 2 H+ (R11931, EC 1.8.7.3). Catalysed by heterodisulfide reductase subunit A2: VMUT_0635, VMUT_2341.
* Coenzyme M 7-mercaptoheptanoylthreonine-phosphate heterodisulfide => Coenzyme B + Coenzyme M. Coenzyme B + Coenzyme M + 2 Coenzyme F420 + 2 Reduced ferredoxin + 2 H+ <=> Coenzyme M 7-mercaptoheptanoylthreonine-phosphate heterodisulfide + 2 Reduced coenzyme F420 + 2 Oxidized ferredoxin (R11928, EC 1.8.98.4). Catalysed by heterodisulfide reductase subunit A2: VMUT_0635, VMUT_2341.
* Coenzyme M 7-mercaptoheptanoylthreonine-phosphate heterodisulfide => Coenzyme B + Coenzyme M. Coenzyme B + Coenzyme M + 2 Reduced ferredoxin + 2 H+ <=> Coenzyme M 7-mercaptoheptanoylthreonine-phosphate heterodisulfide + 2 Oxidized ferredoxin + 2 Hydrogen (R11943, EC 1.8.98.5). Catalysed by heterodisulfide reductase subunit A2: VMUT_0635, VMUT_2341; F420-non-reducing hydrogenase iron-sulfur subunit: VMUT_2343.
* Coenzyme M 7-mercaptoheptanoylthreonine-phosphate heterodisulfide => Coenzyme B + Coenzyme M. Coenzyme B + Coenzyme M + 2 Reduced ferredoxin + 2 CO2 + 2 H+ <=> Coenzyme M 7-mercaptoheptanoylthreonine-phosphate heterodisulfide + 2 Oxidized ferredoxin + 2 Formate (R11944, EC 1.8.98.6). Catalysed by heterodisulfide reductase subunit A2: VMUT_0635, VMUT_2341; F420-non-reducing hydrogenase iron-sulfur subunit: VMUT_2343.
* Acetate <=> Acetyl-CoA. ATP + Acetate + CoA <=> AMP + Diphosphate + Acetyl-CoA (R00235, EC 6.2.1.1). Catalysed by acetyl-CoA synthetase: VMUT_0086, VMUT_1281, VMUT_2290.
* (2R)-3-Sulfolactate => 3-Sulfopyruvate. (2R)-3-Sulfolactate + NAD+ <=> 3-Sulfopyruvate + NADH + H+ (R07136, EC 1.1.1.37). Catalysed by malate dehydrogenase: VMUT_0204.
* D-Fructose 1,6-bisphosphate => D-Fructose 6-phosphate. D-Fructose 1,6-bisphosphate + H2O <=> D-Fructose 6-phosphate + Orthophosphate (R00762, EC 3.1.3.11). Catalysed by fructose 1,6-bisphosphate aldolase/phosphatase: VMUT_2322.
* L-Serine => 5,10-Methylenetetrahydromethanopterin. L-Serine + 5,6,7,8-Tetrahydromethanopterin <=> 5,10-Methylenetetrahydromethanopterin + Glycine + H2O (R09099, EC 2.1.2.1). Catalysed by glycine hydroxymethyltransferase: VMUT_0095.
* 2-Phospho-D-glycerate <=> 3-Phospho-D-glycerate (R01518, EC 5.4.2.11, 5.4.2.12). Catalysed by 2,3-bisphosphoglycerate-dependent phosphoglycerate mutase: VMUT_1314; 2,3-bisphosphoglycerate-independent phosphoglycerate mutase: VMUT_2050.
* Formate => CO2. Formate + NAD+ <=> H+ + CO2 + NADH (R00519, EC 1.17.1.9). Catalysed by formate dehydrogenase major subunit: VMUT_0815.
* Acetyl-CoA => Pyruvate. 2 Reduced ferredoxin + Acetyl-CoA + CO2 + 2 H+ <=> 2 Oxidized ferredoxin + Pyruvate + CoA (R01196, EC 1.2.7.1). Catalysed by pyruvate ferredoxin oxidoreductase alpha subunit: VMUT_0349, VMUT_0398, VMUT_1198; pyruvate ferredoxin oxidoreductase beta subunit: VMUT_0350, VMUT_0397, VMUT_1199; pyruvate ferredoxin oxidoreductase delta subunit: VMUT_0348, VMUT_0399, VMUT_1197; pyruvate ferredoxin oxidoreductase gamma subunit: VMUT_0347, VMUT_0400.

## Compounds on the reference map, across all species
CO2; Pyruvate; Acetyl-CoA; Acetate; Oxaloacetate; Glycine; Glyoxylate; Formate; L-Serine; Formaldehyde; Phosphoenolpyruvate; L-Tyrosine; D-Fructose 6-phosphate; Tetrahydrofolate; Glycerone phosphate; D-Glyceraldehyde 3-phosphate; Methanol; 5,10-Methylenetetrahydrofolate; (S)-Malate; Hydroxypyruvate; Glycerone; 3-Phospho-D-glycerate; D-Ribulose 5-phosphate; Methylamine; Acetyl phosphate; D-Xylulose 5-phosphate; CO; D-Glycerate; 2-Oxoadipate; D-Fructose 1,6-bisphosphate; Tyramine; Dimethylamine; Trimethylamine; Sulfoacetaldehyde; 2-Phospho-D-glycerate; Methanofuran; Coenzyme F420; Formylmethanofuran; O-Phospho-L-serine; S-Formylglutathione; N-Methyl-L-glutamate; Reduced coenzyme F420; Trimethylamine N-oxide; 5,6,7,8-Tetrahydromethanopterin; 5-Formyl-5,6,7,8-tetrahydromethanopterin; Methane; 3-Phosphonooxypyruvate; Coenzyme M; 2-(Methylthio)ethanesulfonate; 5,10-Methenyltetrahydromethanopterin; L-Malyl-CoA; 5,10-Methylenetetrahydromethanopterin; 5-Methyl-5,6,7,8-tetrahydromethanopterin; Coenzyme B; 5-Amino-6-(1-D-ribitylamino)uracil; Coenzyme M 7-mercaptoheptanoylthreonine-phosphate heterodisulfide; 3-Sulfopyruvate; D-arabino-Hex-3-ulose 6-phosphate; (2R)-O-Phospho-3-sulfolactate; (2R)-3-Sulfolactate; S-(Hydroxymethyl)glutathione; (R)-(Homo)2-citrate; 2-Oxopimelate; 2-Oxosuberate; 7-Oxoheptanoic acid; 7-Mercaptoheptanoic acid; 7-Mercaptoheptanoylthreonine; (-)-threo-Iso(homo)2-citrate; (R)-(Homo)3-citrate; (-)-threo-Iso(homo)3-citrate; 5-Methyl-H4SPT; Tetrahydrosarcinapterin; Coenzyme F420-3; Coenzyme F420-1; Coenzyme F420-0; 7,8-Didemethyl-8-hydroxy-5-deazariboflavin; (2S)-Lactyl-2-diphospho-5'-guanosine; (2S)-2-Phospholactate; cis-(Homo)2-aconitate; cis-(Homo)3-aconitate; gamma-Glutamyltyramine; (5-Formylfuran-3-yl)methyl phosphate; [5-(Aminomethyl)furan-3-yl]methyl phosphate; [5-(Aminomethyl)furan-3-yl]methyl diphosphate; (4-{4-[2-(gamma-L-Glutamylamino)ethyl]phenoxymethyl}furan-2-yl)methanamine; 5-Amino-5-(4-hydroxybenzyl)-6-(D-ribitylimino)-5,6-dihydrouracil; Dehydro coenzyme F420-0; Enolpyruvoyl-2-diphospho-5'-guanosine

## Related pathways
* Glycolysis / Gluconeogenesis; Pentose phosphate pathway; Glycine, serine and threonine metabolism; Lysine biosynthesis; Glyoxylate and dicarboxylate metabolism; Other carbon fixation pathways; Riboflavin metabolism; Folate biosynthesis; Nitrogen metabolism; Sulfur metabolism
